A KEGG organism pathway
Organism: Coffea arabica (coffee) (Eukaryotes > Plants > Eudicots > Madder family)
Genes are placed on KEGG's reference pathway by orthology. The organism may not use every step.
Only part of this genome's gene assignments is listed here.

[Reaction sequence 1 (genes listed for only part of it)]
(1) Acetyl-[acyl-carrier protein] + Malonyl-[acyl-carrier protein] => Acetoacetyl-[acp]. Acetyl-[acyl-carrier protein] + Malonyl-[acyl-carrier protein] <=> Acetoacetyl-[acp] + CO2 + Acyl-carrier protein (R04355, EC 2.3.1.179). Catalysed by 3-oxoacyl-[acyl-carrier-protein] synthase II: 140003917, 140005062.
(2) Acetoacetyl-[acp] <=> (3R)-3-Hydroxybutanoyl-[acyl-carrier protein]. Reaction R04533.
(3) (3R)-3-Hydroxybutanoyl-[acyl-carrier protein] <=> But-2-enoyl-[acyl-carrier protein]. Reaction R04428.
(4) But-2-enoyl-[acyl-carrier protein] <=> Butyryl-[acp]. Butyryl-[acp] + NADP+ <=> But-2-enoyl-[acyl-carrier protein] + NADPH + H+ (R04430, EC 1.3.1.-). Catalysed by mitochondrial enoyl-[acyl-carrier protein] reductase / trans-2-enoyl-CoA reductase: 113728371.
(5) Butyryl-[acp] + Malonyl-[acyl-carrier protein] => 3-Oxohexanoyl-[acp]. Butyryl-[acp] + Malonyl-[acyl-carrier protein] <=> 3-Oxohexanoyl-[acp] + CO2 + Acyl-carrier protein (R04952, EC 2.3.1.179). Catalysed by 3-oxoacyl-[acyl-carrier-protein] synthase II: 140003917, 140005062.
(6) 3-Oxohexanoyl-[acp] <=> (3R)-3-Hydroxyhexanoyl-[acyl-carrier protein]. Reaction R04953.
(7) (3R)-3-Hydroxyhexanoyl-[acyl-carrier protein] <=> trans-Hex-2-enoyl-[acp]. Reaction R04954.
(8) trans-Hex-2-enoyl-[acp] <=> Hexanoyl-[acp]. Hexanoyl-[acp] + NADP+ <=> trans-Hex-2-enoyl-[acp] + NADPH + H+ (R04956, EC 1.3.1.-). Catalysed by mitochondrial enoyl-[acyl-carrier protein] reductase / trans-2-enoyl-CoA reductase: 113728371.
(9) Hexanoyl-[acp] + Malonyl-[acyl-carrier protein] => 3-Oxooctanoyl-[acp]. Hexanoyl-[acp] + Malonyl-[acyl-carrier protein] <=> 3-Oxooctanoyl-[acp] + CO2 + Acyl-carrier protein (R04957, EC 2.3.1.179). Catalysed by 3-oxoacyl-[acyl-carrier-protein] synthase II: 140003917, 140005062.
(10) 3-Oxooctanoyl-[acp] <=> (3R)-3-Hydroxyoctanoyl-[acyl-carrier protein]. Reaction R04536.
(11) (3R)-3-Hydroxyoctanoyl-[acyl-carrier protein] <=> trans-Oct-2-enoyl-[acp]. Reaction R04537.
(12) trans-Oct-2-enoyl-[acp] <=> Octanoyl-[acp]. Octanoyl-[acp] + NADP+ <=> trans-Oct-2-enoyl-[acp] + NADPH + H+ (R04959, EC 1.3.1.-). Catalysed by mitochondrial enoyl-[acyl-carrier protein] reductase / trans-2-enoyl-CoA reductase: 113728371.
(13) Octanoyl-[acp] + Malonyl-[acyl-carrier protein] => 3-Oxodecanoyl-[acp]. Octanoyl-[acp] + Malonyl-[acyl-carrier protein] <=> 3-Oxodecanoyl-[acp] + CO2 + Acyl-carrier protein (R04960, EC 2.3.1.179). Catalysed by 3-oxoacyl-[acyl-carrier-protein] synthase II: 140003917, 140005062.
(14) 3-Oxodecanoyl-[acp] <=> (3R)-3-Hydroxydecanoyl-[acyl-carrier protein]. Reaction R04534.
(15) (3R)-3-Hydroxydecanoyl-[acyl-carrier protein] <=> trans-Dec-2-enoyl-[acp]. Reaction R04535.
(16) trans-Dec-2-enoyl-[acp] <=> Decanoyl-[acp]. Decanoyl-[acp] + NADP+ <=> trans-Dec-2-enoyl-[acp] + NADPH + H+ (R04962, EC 1.3.1.-). Catalysed by mitochondrial enoyl-[acyl-carrier protein] reductase / trans-2-enoyl-CoA reductase: 113728371.
(17) Decanoyl-[acp] + Malonyl-[acyl-carrier protein] => 3-Oxododecanoyl-[acp]. Decanoyl-[acp] + Malonyl-[acyl-carrier protein] <=> 3-Oxododecanoyl-[acp] + CO2 + Acyl-carrier protein (R04963, EC 2.3.1.179). Catalysed by 3-oxoacyl-[acyl-carrier-protein] synthase II: 140003917, 140005062.
(18) 3-Oxododecanoyl-[acp] <=> (3R)-3-Hydroxydodecanoyl-[acyl-carrier protein]. Reaction R04964.
(19) (3R)-3-Hydroxydodecanoyl-[acyl-carrier protein] <=> trans-Dodec-2-enoyl-[acp]. Reaction R04965.
(20) trans-Dodec-2-enoyl-[acp] <=> Dodecanoyl-[acyl-carrier protein]. Dodecanoyl-[acyl-carrier protein] + NADP+ <=> trans-Dodec-2-enoyl-[acp] + NADPH + H+ (R04725, EC 1.3.1.-). Catalysed by mitochondrial enoyl-[acyl-carrier protein] reductase / trans-2-enoyl-CoA reductase: 113728371.
(21) Dodecanoyl-[acyl-carrier protein] + Malonyl-[acyl-carrier protein] => 3-Oxotetradecanoyl-[acp]. Dodecanoyl-[acyl-carrier protein] + Malonyl-[acyl-carrier protein] <=> 3-Oxotetradecanoyl-[acp] + CO2 + Acyl-carrier protein (R04726, EC 2.3.1.179). Catalysed by 3-oxoacyl-[acyl-carrier-protein] synthase II: 140003917, 140005062.
(22) 3-Oxotetradecanoyl-[acp] <=> (3R)-3-Hydroxytetradecanoyl-[acyl-carrier protein]. Reaction R04566.
(23) (3R)-3-Hydroxytetradecanoyl-[acyl-carrier protein] <=> trans-Tetradec-2-enoyl-[acp]. Reaction R04568.
(24) trans-Tetradec-2-enoyl-[acp] <=> Tetradecanoyl-[acp]. Tetradecanoyl-[acp] + NADP+ <=> trans-Tetradec-2-enoyl-[acp] + NADPH + H+ (R04967, EC 1.3.1.-). Catalysed by mitochondrial enoyl-[acyl-carrier protein] reductase / trans-2-enoyl-CoA reductase: 113728371.
(25) Tetradecanoyl-[acp] + Malonyl-[acyl-carrier protein] => 3-Oxohexadecanoyl-[acp]. Tetradecanoyl-[acp] + Malonyl-[acyl-carrier protein] <=> 3-Oxohexadecanoyl-[acp] + CO2 + Acyl-carrier protein (R04968, EC 2.3.1.179). Catalysed by 3-oxoacyl-[acyl-carrier-protein] synthase II: 140003917, 140005062.
(26) 3-Oxohexadecanoyl-[acp] <=> (3R)-3-Hydroxypalmitoyl-[acyl-carrier protein]. Reaction R04543.
(27) (3R)-3-Hydroxypalmitoyl-[acyl-carrier protein] <=> trans-Hexadec-2-enoyl-[acp]. Reaction R04544.
(28) trans-Hexadec-2-enoyl-[acp] <=> Hexadecanoyl-[acp]. Hexadecanoyl-[acp] + NADP+ <=> trans-Hexadec-2-enoyl-[acp] + NADPH + H+ (R04970, EC 1.3.1.-). Catalysed by mitochondrial enoyl-[acyl-carrier protein] reductase / trans-2-enoyl-CoA reductase: 113728371.

[Further reactions]
  Acetyl-CoA <=> Malonyl-CoA. ATP + Acetyl-CoA + HCO3- <=> ADP + Orthophosphate + Malonyl-CoA (R00742, EC 6.4.1.2). Catalysed by acetyl-CoA carboxylase carboxyl transferase subunit beta: accD (4421772); acetyl-CoA carboxylase biotin carboxyl carrier protein: 113710507.
  Hexadecanoic acid => Palmitoyl-CoA. ATP + Hexadecanoic acid + CoA <=> AMP + Palmitoyl-CoA + Diphosphate (R01280, EC 6.2.1.3). Catalysed by long-chain-fatty-acid---CoA ligase: 113702898, 113722267, 113727619, 113737798, 140037117.
  Acyl-[acyl-carrier protein] + Malonyl-[acyl-carrier protein] => 3-Oxoacyl-[acyl-carrier protein]. Acyl-[acyl-carrier protein] + Malonyl-[acyl-carrier protein] <=> 3-Oxoacyl-[acyl-carrier protein] + CO2 + Acyl-carrier protein (R02768, EC 2.3.1.179). Catalysed by 3-oxoacyl-[acyl-carrier-protein] synthase II: 140003917, 140005062.
  trans-2,3-Dehydroacyl-[acyl-carrier protein] <=> Acyl-[acyl-carrier protein]. Acyl-[acyl-carrier protein] + NADP+ <=> trans-2,3-Dehydroacyl-[acyl-carrier protein] + NADPH + H+ (R01404, EC 1.3.1.-). Catalysed by mitochondrial enoyl-[acyl-carrier protein] reductase / trans-2-enoyl-CoA reductase: 113728371.
  Hexadecanoyl-[acp] + Malonyl-[acyl-carrier protein] => 3-Oxostearoyl-[acp]. Hexadecanoyl-[acp] + Malonyl-[acyl-carrier protein] <=> 3-Oxostearoyl-[acp] + Acyl-carrier protein + CO2 (R07762, EC 2.3.1.179). Catalysed by 3-oxoacyl-[acyl-carrier-protein] synthase II: 140003917, 140005062.
  Octanoyl-[acp] => Octanoic acid. Octanoyl-[acp] + H2O <=> Acyl-carrier protein + Octanoic acid (R08157, EC 3.1.2.21). Catalysed by fatty acyl-ACP thioesterase B: 113693696.
  Decanoyl-[acp] => Decanoic acid. Decanoyl-[acp] + H2O <=> Acyl-carrier protein + Decanoic acid (R08158, EC 3.1.2.21). Catalysed by fatty acyl-ACP thioesterase B: 113693696.
  Dodecanoyl-[acyl-carrier protein] => Dodecanoic acid. Dodecanoyl-[acyl-carrier protein] + H2O <=> Acyl-carrier protein + Dodecanoic acid (R04014, EC 3.1.2.14, 3.1.2.21). Catalysed by fatty acyl-ACP thioesterase B: 113693696.
  Tetradecanoyl-[acp] => Tetradecanoic acid. Tetradecanoyl-[acp] + H2O <=> Acyl-carrier protein + Tetradecanoic acid (R08159, EC 3.1.2.14). Catalysed by fatty acyl-ACP thioesterase B: 113693696.
  Hexadecanoyl-[acp] => Hexadecanoic acid. Hexadecanoyl-[acp] + H2O <=> Acyl-carrier protein + Hexadecanoic acid (R01706, EC 3.1.2.14). Catalysed by fatty acyl-ACP thioesterase B: 113693696.
  Long-chain fatty acid => Long-chain acyl-CoA. ATP + Long-chain fatty acid + CoA <=> AMP + Diphosphate + Long-chain acyl-CoA (R00390, EC 6.2.1.3). Catalysed by long-chain-fatty-acid---CoA ligase: 113702898, 113722267, 113727619, 113737798, 140037117.
  Long-chain acyl-[acyl-carrier protein] => Long-chain fatty acid. Long-chain acyl-[acyl-carrier protein] + H2O <=> Acyl-carrier protein + Long-chain fatty acid (R12329, EC 3.1.2.14, 3.1.2.21). Catalysed by fatty acyl-ACP thioesterase B: 113693696.

The pathway described above: Fatty acid biosynthesis - Coffea arabica (coffee)
KEGG pathway carb00061
Class: Metabolism > Lipid metabolism

[Modules complete in this genome]
  beta-Oxidation, acyl-CoA synthesis (M00086)
  Fatty acid biosynthesis, elongation (M00083)
